# Alanine, aspartate and glutamate metabolism - Pelagerythrobacter marinus
KEGG pathway pmas00250
Organism: Pelagerythrobacter marinus (Prokaryotes > Bacteria > Alphaproteobacteria > Pelagerythrobacter)
Projected from a reference pathway through KEGG orthologs, so not all of it need apply to this organism.
Only part of this genome's gene assignments is listed here.
Class: Metabolism > Amino acid metabolism

Reactions
Succinate semialdehyde => Succinate. Succinate semialdehyde + NAD+ + H2O <=> Succinate + NADH + H+ (R00713, EC 1.2.1.16). Catalysed by succinate-semialdehyde dehydrogenase / glutarate-semialdehyde dehydrogenase: NCF86_14575.
Succinate semialdehyde => Succinate. Succinate semialdehyde + NADP+ + H2O <=> Succinate + NADPH + H+ (R00714, EC 1.2.1.16, 1.2.1.79). Catalysed by succinate-semialdehyde dehydrogenase / glutarate-semialdehyde dehydrogenase: NCF86_14575.
L-Glutamate <=> Ammonia + 2-Oxoglutarate. L-Glutamate + NAD+ + H2O <=> 2-Oxoglutarate + Ammonia + NADH + H+ (R00243, EC 1.4.1.2). Catalysed by glutamate dehydrogenase: NCF86_13495.
L-Glutamate <=> Ammonia + 2-Oxoglutarate. L-Glutamate + NADP+ + H2O <=> 2-Oxoglutarate + Ammonia + NADPH + H+ (R00248, EC 1.4.1.13). Catalysed by glutamate synthase (NADPH) large chain: gltB (NCF86_14800), gltB (NCF86_15325); glutamate synthase (NADPH) small chain: NCF86_14805, gltD (NCF86_15320).
L-Glutamine + 2-Oxoglutarate => L-Glutamate. 2 L-Glutamate + NADP+ <=> L-Glutamine + 2-Oxoglutarate + NADPH + H+ (R00114, EC 1.4.1.13). Catalysed by glutamate synthase (NADPH) large chain: gltB; glutamate synthase (NADPH) small chain: NCF86_14805, gltD.
L-Glutamate => L-Glutamine. ATP + L-Glutamate + Ammonia <=> ADP + Orthophosphate + L-Glutamine (R00253, EC 6.3.1.2). Catalysed by glutamine synthetase: glnA (NCF86_02115).
L-Glutamine => Ammonia + L-Glutamate. L-Glutamine + H2O <=> L-Glutamate + Ammonia (R00256, EC 3.5.1.2, 6.3.5.5). Catalysed by carbamoyl-phosphate synthase large subunit: carB (NCF86_05130); carbamoyl-phosphate synthase small subunit: carA (NCF86_05120); phosphoribosylformylglycinamidine synthase subunit PurQ / glutaminase: purQ (NCF86_08620).
L-Glutamine => Carbamoyl phosphate. 2 ATP + L-Glutamine + HCO3- + H2O <=> 2 ADP + Orthophosphate + L-Glutamate + Carbamoyl phosphate (R00575, EC 6.3.5.5). Catalysed by carbamoyl-phosphate synthase large subunit: carB; carbamoyl-phosphate synthase small subunit: carA.
L-Glutamine => D-Glucosamine 6-phosphate. L-Glutamine + D-Fructose 6-phosphate <=> L-Glutamate + D-Glucosamine 6-phosphate (R00768, EC 2.6.1.16). Catalysed by glutamine---fructose-6-phosphate transaminase (isomerizing): glmS (NCF86_08630).
L-Glutamine => 5-Phosphoribosylamine. 5-Phosphoribosylamine + Diphosphate + L-Glutamate <=> L-Glutamine + 5-Phospho-alpha-D-ribose 1-diphosphate + H2O (R01072, EC 2.4.2.14). Catalysed by amidophosphoribosyltransferase: purF (NCF86_07075).
(S)-1-Pyrroline-5-carboxylate <=> L-Glutamate. (S)-1-Pyrroline-5-carboxylate + NAD+ + 2 H2O <=> L-Glutamate + NADH + H+ (R00707, EC 1.2.1.88). Catalysed by RHH-type transcriptional regulator, proline utilization regulon repressor / proline dehydrogenase / delta 1-pyrroline-5-carboxylate dehydrogenase: putA (NCF86_13295).
(S)-1-Pyrroline-5-carboxylate <=> L-Glutamate. (S)-1-Pyrroline-5-carboxylate + NADP+ + 2 H2O <=> L-Glutamate + NADPH + H+ (R00708, EC 1.2.1.88). Catalysed by RHH-type transcriptional regulator, proline utilization regulon repressor / proline dehydrogenase / delta 1-pyrroline-5-carboxylate dehydrogenase: putA.
Pyruvate => L-Alanine. L-Alanine + NAD+ + H2O <=> Pyruvate + Ammonia + NADH + H+ (R00396, EC 1.4.1.1). Catalysed by alanine dehydrogenase: ald (NCF86_13835).
L-Aspartate => Oxaloacetate. L-Aspartate + H2O + Oxygen <=> Oxaloacetate + Ammonia + Hydrogen peroxide (R00357, EC 1.4.3.16). Catalysed by L-aspartate oxidase: nadB (NCF86_14050).
L-Asparagine => L-Aspartate. L-Asparagine + H2O <=> L-Aspartate + Ammonia (R00485, EC 3.5.1.1). Catalysed by L-asparaginase: NCF86_07715; L-asparaginase / beta-aspartyl-peptidase: NCF86_14920.
L-Aspartate <=> D-Aspartate (R00491, EC 5.1.1.13). Catalysed by aspartate racemase: NCF86_07895.
L-Aspartate <=> L-Asparagine. ATP + L-Aspartate + L-Glutamine + H2O <=> AMP + Diphosphate + L-Asparagine + L-Glutamate (R00578, EC 6.3.5.4). Catalysed by asparagine synthase (glutamine-hydrolysing): NCF86_08195, NCF86_11185.
L-Aspartate => N6-(1,2-Dicarboxyethyl)-AMP. GTP + IMP + L-Aspartate <=> GDP + Orthophosphate + N6-(1,2-Dicarboxyethyl)-AMP (R01135, EC 6.3.4.4). Catalysed by adenylosuccinate synthase: NCF86_07790.
N6-(1,2-Dicarboxyethyl)-AMP => Fumarate. N6-(1,2-Dicarboxyethyl)-AMP <=> Fumarate + AMP (R01083, EC 4.3.2.2). Catalysed by adenylosuccinate lyase: purB (NCF86_06940).
L-Aspartate => N-Carbamoyl-L-aspartate. Carbamoyl phosphate + L-Aspartate <=> Orthophosphate + N-Carbamoyl-L-aspartate (R01397, EC 2.1.3.2). Catalysed by aspartate carbamoyltransferase catalytic subunit: NCF86_01625.
L-Aspartate => N-(L-Arginino)succinate. ATP + L-Citrulline + L-Aspartate <=> AMP + Diphosphate + N-(L-Arginino)succinate (R01954, EC 6.3.4.5). Catalysed by argininosuccinate synthase: NCF86_07235, argG (NCF86_15530).
N-(L-Arginino)succinate => Fumarate. N-(L-Arginino)succinate <=> Fumarate + L-Arginine (R01086, EC 4.3.2.1). Catalysed by argininosuccinate lyase: argH (NCF86_07765).
